AGORA2 Proteus vulgaris CICC, a genome-scale metabolic model of Proteus vulgaris CICC: subsystems with one or two reactions
Reactions are grouped by the subsystem they have in other AGORA2 strains.

Benzoate degradation
1. 4-oxalocrotonate tautomerase, EC 5.3.2.6
   2-Hydroxymuconate ⇌ 4-Oxalocrotonate  (cytoplasm)
   Genes: Proteus_vulgaris_CICC__.RAST.CDS.1024

Carbon fixation pathways in prokaryotes
1. 3-Hydroxypropionyl-CoA hydro-lyase
   3-hydroxypropanoyl-CoA(4-) ⇌ H2O + acryloyl-CoA(4-)  (cytoplasm)
   Genes: Proteus_vulgaris_CICC__.RAST.CDS.2955 or Proteus_vulgaris_CICC__.RAST.CDS.2073

Aminobenzoate degradation
1. 4-Nitrophenyl phosphate phosphohydrolase, EC 3.1.3.1, 3.1.3.2, 3.1.3.41
   4-nitrophenyl phosphate(2-) + H2O → H+ + phosphate + 4-Hydroxynitrobenzene, p-Nitrophenol  (cytoplasm)
   Genes: Proteus_vulgaris_CICC__.RAST.CDS.1629 or Proteus_vulgaris_CICC__.RAST.CDS.1890 or Proteus_vulgaris_CICC__.RAST.CDS.3220

Others
1. Carnityl-CoA dehydratse, EC 4.2.1.149
   L-Carnitinyl-CoA ⇌ crotonobetainyl-CoA + H2O  (cytoplasm)
   Genes: Proteus_vulgaris_CICC__.RAST.CDS.146
2. Peptide-methionine thioredoxin-disulfide S-oxidoreductase
   H2O + Peptide-L-methionine + Oxidized thioredoxin ⇌ Peptide-L-methionine (R)-S-oxide + Reduced thioredoxin  (cytoplasm)
   Genes: Proteus_vulgaris_CICC__.RAST.CDS.665

Nucleotide sugar metabolism
1. Glucose-1-Phosphate Thymidylyltransferase, EC 2.7.7.24
   dTTP + D-Glucose 1-phosphate + H+ → dTDP-glucose(2-) + Diphosphate  (cytoplasm)
   Genes: Proteus_vulgaris_CICC__.RAST.CDS.2250
2. DTDPglucose 4, 6-Dehydratase, EC 4.2.1.46
   dTDP-glucose(2-) → dTDP-4-dehydro-6-deoxy-alpha-D-glucose(2-) + H2O  (cytoplasm)
   Genes: Proteus_vulgaris_CICC__.RAST.CDS.2251

tRNA Charging
1. glutamyl-tRNA reductase, EC 1.2.1.70
   L-Glutamyl-tRNA(Glu) + H+ + NADPH → L-Glutamate 1-semialdehyde + NADP+ + tRNA (Glu)  (cytoplasm)
   Genes: Proteus_vulgaris_CICC__.RAST.CDS.220
2. Glutamyl-tRNA synthetase, EC 6.1.1.17
   ATP + L-glutamate + tRNA (Glu) → AMP + L-Glutamyl-tRNA(Glu) + Diphosphate  (cytoplasm)
   Genes: Proteus_vulgaris_CICC__.RAST.CDS.2937

Miscellaneous
1. Carboxylic Acid Dissociation, EC 4.2.1.1
   CO2 + H2O ⇌ H+ + Bicarbonate  (cytoplasm)
   Genes: Proteus_vulgaris_CICC__.RAST.CDS.1738

Drug metabolism
1. H+/K+ Gastric/Non-Gastric P-ATPase And ABC ATPase, periplasmatic, EC 3.6.3.10, 3.6.3.12
   ATP [cytoplasm] + H2O [cytoplasm] + potassium [periplasm] → ADP [cytoplasm] + H+ [periplasm] + potassium [cytoplasm] + phosphate [cytoplasm]
2. NAD(P) transhydrogenase, periplasmatic, EC 1.6.1.1
   2 H+ [periplasm] + NADH [cytoplasm] + NADP+ [cytoplasm] → 2 H+ [cytoplasm] + NAD+ [cytoplasm] + NADPH [cytoplasm]

Squalene and cholesterol synthesis
1. Isopentenyl-Diphosphate D-Isomerase, EC 5.3.3.2
   Isopentenyl diphosphate ⇌ Dimethylallyl diphosphate  (cytoplasm)
   Genes: Proteus_vulgaris_CICC__.RAST.CDS.629

Nitrogen metabolism
1. nitric oxide dioxygenase, EC 1.14.12.17
   NADH + 2 Nitric oxide + 2 O2 → H+ + NAD+ + 2 Nitrate  (cytoplasm)
   Genes: Proteus_vulgaris_CICC__.RAST.CDS.2887
2. nitric oxide dioxygenase, EC 1.14.12.17
   NADPH + 2 Nitric oxide + 2 O2 → H+ + NADP+ + 2 Nitrate  (cytoplasm)
   Genes: Proteus_vulgaris_CICC__.RAST.CDS.2887

Oxidative phosphorylation
1. Inorganic Diphosphatase, EC 3.6.1.1
   H2O + Diphosphate → H+ + 2 phosphate  (cytoplasm)
   Genes: Proteus_vulgaris_CICC__.RAST.CDS.2185

Plant polysaccharide degradation
1. raffinose hydrolyzing enzyme, EC 3.2.1.26
   H2O + Raffinose → D-Fructose + Melibiose  (cytoplasm)
   Genes: Proteus_vulgaris_CICC__.RAST.CDS.1311

Lipoate metabolism
1. RE1944, EC 2.3.1.65
   ATP + Lipoate ⇌ lipoyl-AMP(1-) + Diphosphate  (cytoplasm)
   Genes: Proteus_vulgaris_CICC__.RAST.CDS.3716 or Proteus_vulgaris_CICC__.RAST.CDS.3227

Selenoamino acid metabolism
1. Selenophosphate Synthase, EC 2.7.9.3
   ATP + H2O + Selenide → AMP + phosphate + Selenophosphate  (cytoplasm)
   Genes: Proteus_vulgaris_CICC__.RAST.CDS.659